Protein lipoylation via endogenous pathway in Nocardia transvalensis

Class: Protein modification. Proteins placed by automatic annotation (unreviewed entries).

Sub-pathway: protein N(6)-(lipoyl)lysine from octanoyl-[acyl-carrier-protein]
Step 1 of 2: lipoyl(octanoyl) transferase (EC 2.3.1.181). Genes: lipB (BJY24_003949, A0A7W9PFA0), lipB (BJY24_007013, A0A7W9PKW7)
  octanoyl-[ACP] + L-lysyl-[protein] = N(6)-octanoyl-L-lysyl-[protein] + holo-[ACP] + H(+) [RHEA:17665]
Step 2 of 2: lipoyl synthase (EC 2.8.1.8). Genes: lipA (BJY24_007014, A0A7W9PL80)
  [[Fe-S] cluster scaffold protein carrying a second [4Fe-4S](2+) cluster] + N(6)-octanoyl-L-lysyl-[protein] + 2 oxidized [2Fe-2S]-[ferredoxin] + 2 S-adenosyl-L-methionine + 4 H(+) = [[Fe-S] cluster scaffold protein] + N(6)-[(R)-dihydrolipoyl]-L-lysyl-[protein] + 4 Fe(3+) + 2 hydrogen sulfide + 2 5'-deoxyadenosine + 2 L-methionine + 2 reduced [2Fe-2S]-[ferredoxin] [RHEA:16585]
